DTDP-L-rhamnose biosynthesis in Corynebacterium anserum

Class: Carbohydrate biosynthesis. Proteins placed by automatic annotation (unreviewed entries).

Member: dTDP-4-dehydrorhamnose 3,5-epimerase (EC 5.1.3.13). Genes: rfbC (GP473_08140, A0A7G7YQ60)
  dTDP-4-dehydro-6-deoxy-alpha-D-glucose = dTDP-4-dehydro-beta-L-rhamnose [RHEA:16969]
Other members. Genes: GP473_07215 (A0A7G7YPQ2)
